UMP biosynthesis via de novo pathway in Candidatus Planktophila sulfonica

Class: Pyrimidine metabolism. Proteins placed by automatic annotation (unreviewed entries).

Sub-pathway: (S)-dihydroorotate from bicarbonate
Step 1 of 3: carbamoyl-phosphate synthase (glutamine-hydrolyzing) (EC 6.3.5.5); glutaminase (EC 3.5.1.2). Genes: carA (A1sIA56_03480, A0A249KGQ2)
  hydrogencarbonate + L-glutamine + 2 ATP + H2O = carbamoyl phosphate + L-glutamate + 2 ADP + phosphate + 2 H(+) [RHEA:18633]
  L-glutamine + H2O = L-glutamate + NH4(+) [RHEA:15889]
Step 1 of 3: carbamoyl-phosphate synthase (glutamine-hydrolyzing) (EC 6.3.5.5); carbamoyl-phosphate synthase (ammonia) (EC 6.3.4.16). Genes: carB (A1sIA56_03475, A0A249KGQ9)
  hydrogencarbonate + L-glutamine + 2 ATP + H2O = carbamoyl phosphate + L-glutamate + 2 ADP + phosphate + 2 H(+) [RHEA:18633]
  hydrogencarbonate + NH4(+) + 2 ATP = carbamoyl phosphate + 2 ADP + phosphate + 2 H(+) [RHEA:18029]
Step 2 of 3: aspartate carbamoyltransferase (EC 2.1.3.2). Genes: pyrB (A1sIA56_03490, A0A249KGR9)
  carbamoyl phosphate + L-aspartate = N-carbamoyl-L-aspartate + phosphate + H(+) [RHEA:20013]
Step 3 of 3: dihydroorotase (EC 3.5.2.3). Genes: pyrC (A1sIA56_03485, A0A249KGN5)
  (S)-dihydroorotate + H2O = N-carbamoyl-L-aspartate + H(+) [RHEA:24296]

Sub-pathway: UMP from orotate
Step 1 of 2: orotate phosphoribosyltransferase (EC 2.4.2.10). Genes: pyrE (A1sIA56_00055, A0A249KEW6)
  orotidine 5'-phosphate + diphosphate = orotate + 5-phospho-alpha-D-ribose 1-diphosphate [RHEA:10380]
Step 2 of 2: orotidine-5'-phosphate decarboxylase (EC 4.1.1.23). Genes: A1sIA56_03460 (A0A249KGN2)
  orotidine 5'-phosphate + H(+) = UMP + CO2 [RHEA:11596]

Not placed at a step:
Member. Genes: pyrD (A1sIA56_03465, A0A249KH01)
  (S)-dihydroorotate + A = orotate + AH2 [RHEA:18073]
